# Mrpl17
Organism: Mus musculus (translated from human by orthology)
Identifier: Q9D8P4
Protein name: Large ribosomal subunit protein bL17m

Regulation collected from pathway and interaction resources:
Ctcf (Transcriptional repressor CTCF) induces transcription of Mrpl17 [DoRothEA-A, ENCODE-proximal, ORegAnno, PAZAR, DoRothEA confidence A; PMID 22951020]